Glycosylphosphatidylinositol (GPI)-anchor biosynthesis - Mesocricetus auratus (golden hamster)
KEGG pathway maua00563
Organism: Mesocricetus auratus (golden hamster) (Eukaryotes > Animals > Mammals > Rodents)
Projected from a reference pathway through KEGG orthologs, so not all of it need apply to this organism.
Class: Metabolism > Glycan biosynthesis and metabolism

[GPI-anchor remodeling (module M00983, complete in this genome)]
Step 1: C22970 => C22971. C22970 + H2O <=> C22971 + Hexadecanoic acid (R13398, EC 3.-.-.-). Catalysed by GPI inositol-deacylase: Pgap1 (101844482).
Step 2: C22971 => C22963. C22971 + H2O <=> C22963 + Ethanolamine phosphate (R13399, EC 3.1.-.-). Catalysed by ethanolamine phosphate phosphodiesterase: Mppe1 (106021517).
Step 3: C22963 => C22964. C22963 + H2O <=> C22964 + Unsaturated fatty acid (R13394, EC 3.1.1.-). Catalysed by post-GPI attachment to proteins factor 3: Pgap3 (101842966).
Step 4: C22964 => C22965. C22964 + Stearoyl-CoA <=> C22965 + CoA (R13396, EC 2.3.1.-). Catalysed by post-GPI attachment to proteins factor 2: Pgap2 (101824086).

[GPI-anchor biosynthesis, core oligosaccharide (module M00065, partly present)]
Step 1: 1-Phosphatidyl-D-myo-inositol => (GlcNAc)1 (Ino-P)1. UDP-N-acetyl-D-glucosamine + 1-Phosphatidyl-D-myo-inositol <=> UDP + G00143 (R05916, EC 2.4.1.198). Catalysed by phosphatidylinositol N-acetylglucosaminyltransferase subunit A: 101835839, Piga (101839386); phosphatidylinositol N-acetylglucosaminyltransferase subunit H: Pigh (101826005); phosphatidylinositol N-acetylglucosaminyltransferase subunit C: Pigc (101844648); phosphatidylinositol N-acetylglucosaminyltransferase subunit Q: Pigq (101830272); phosphatidylinositol N-acetylglucosaminyltransferase subunit P: Pigp (101825145); dolichol phosphate-mannose biosynthesis regulatory protein: Dpm2 (101838306); phosphatidylinositol N-acetylglucosaminyltransferase subunit Y: Pigy (101823307).
Step 2: (GlcNAc)1 (Ino-P)1 => (GlcN)1 (Ino-P)1. G00143 + H2O <=> G00144 + Acetate (R05917, EC 3.5.1.89). Catalysed by N-acetylglucosaminylphosphatidylinositol deacetylase: Pigl (101831730).
Step 3: (GlcN)1 (Ino-P)1 => (GlcN)1 (Ino(acyl)-P)1. Reaction R05918. No gene is listed for this step.
Step 4: (GlcN)1 (Ino(acyl)-P)1 => (GlcN)1 (Ino(acyl)-P)1 (Man)1. Dolichyl phosphate D-mannose + G00145 <=> Dolichyl phosphate + G00146 (R05919, EC 2.4.1.-). Catalysed by GPI mannosyltransferase 1 subunit M: Pigm (101829098); GPI mannosyltransferase 1 subunit X: Pigx (101835320).
Step 5: (GlcN)1 (Ino(acyl)-P)1 (Man)1 <=> (GlcN)1 (Ino(acyl)-P)1 (Man)2. G00146 + Dolichyl phosphate D-mannose <=> G13128 + Dolichyl phosphate (R12350, EC 2.4.1.-). Catalysed by GPI mannosyltransferase 2: Pigv (101829011).
Step 6: (GlcN)1 (Ino(acyl)-P)1 (Man)2 <=> (GlcN)1 (Ino(acyl)-P)1 (Man)2 (EtN)1 (P)1. G13128 + Phosphatidylethanolamine <=> G00148 + 1,2-Diacyl-sn-glycerol (R12351, EC 2.7.-.-). Catalysed by GPI ethanolamine phosphate transferase 1: Pign (101837008).
Step 7: (GlcN)1 (Ino(acyl)-P)1 (Man)2 (EtN)1 (P)1 => (GlcN)1 (Ino(acyl)-P)1 (Man)3 (EtN)1 (P)1. Dolichyl phosphate D-mannose + G00148 <=> Dolichyl phosphate + G00149 (R05922, EC 2.4.1.-). Catalysed by GPI mannosyltransferase 3: Pigb (101829529).
Step 8: (GlcN)1 (Ino(acyl)-P)1 (Man)3 (EtN)1 (P)1 => (GlcN)1 (Ino(acyl)-P)1 (Man)3 (EtN)2 (P)2. Phosphatidylethanolamine + G00149 <=> 1,2-Diacyl-sn-glycerol + G13044 (R08107, EC 2.7.-.-). Catalysed by GPI ethanolamine phosphate transferase 2/3 subunit F: Pigf (101831413); GPI ethanolamine phosphate transferase 3 subunit O: Pigo (101836052).
Step 9: (GlcN)1 (Ino(acyl)-P)1 (Man)3 (EtN)2 (P)2 => (GlcN)1 (Ino(acyl)-P)1 (Man)3 (EtN)3 (P)3. Phosphatidylethanolamine + G13044 <=> 1,2-Diacyl-sn-glycerol + G13152 (R12702, EC 2.7.-.-). Catalysed by GPI ethanolamine phosphate transferase 2/3 subunit F: Pigf; ethanolamine phosphate transferase 2 subunit G: Pigg (101828032).

[Further reactions]
- (GlcN)1 (Ino-P)1 => 6-(alpha-D-glucosaminyl)-1D-myo-inositol. G00144 + H2O <=> 6-(alpha-D-glucosaminyl)-1D-myo-inositol + Phosphatidate (R06623, EC 3.1.4.50). Catalysed by glycosylphosphatidylinositol phospholipase D: Gpld1 (101825977).
- Dolichyl phosphate D-mannose + (GlcN)1 (Ino(acyl)-P)1 (Man)3 (EtN)1 (P)1 => (GlcN)1 (Ino(acyl)-P)1 (Man)4 (EtN)1 (P)1. Dolichyl phosphate D-mannose + G00149 <=> Dolichyl phosphate + G00140 (R07129, EC 2.4.1.-). Catalysed by GPI mannosyltransferase 4: Pigz (101836281).
- (GlcN)1 (Ino(acyl)-P)1 (Man)4 (EtN)1 (P)1 + Phosphatidylethanolamine => (GlcN)1 (Ino(acyl)-P)1 (Man)4 (EtN)2 (P)2. Phosphatidylethanolamine + G00140 <=> 1,2-Diacyl-sn-glycerol + G00141 (R05923, EC 2.7.-.-). Catalysed by GPI ethanolamine phosphate transferase 2/3 subunit F: Pigf; GPI ethanolamine phosphate transferase 3 subunit O: Pigo.
- (GlcN)1 (Ino(acyl)-P)1 (Man)4 (EtN)2 (P)2 + Phosphatidylethanolamine => (GlcN)1 (Ino(acyl)-P)1 (Man)4 (EtN)3 (P)3. Phosphatidylethanolamine + G00141 <=> 1,2-Diacyl-sn-glycerol + G00151 (R05924, EC 2.7.-.-). Catalysed by GPI ethanolamine phosphate transferase 2/3 subunit F: Pigf; ethanolamine phosphate transferase 2 subunit G: Pigg.
- C22972 => Hexadecanoic acid + C22966. C22972 + H2O <=> C22966 + Hexadecanoic acid (R12687, EC 3.-.-.-). Catalysed by GPI inositol-deacylase: Pgap1.
- C22966 => C22967. C22966 + H2O <=> C22967 + Unsaturated fatty acid (R13395, EC 3.1.1.-). Catalysed by post-GPI attachment to proteins factor 3: Pgap3.
- (GlcN)1 (Man)3 (EtN)2 (P)2 (protein)1 (Ino-P)1 => (GalNAc)1 (GlcN)1 (Man)3 (EtN)2 (P)2 (protein)1 (Ino-P)1. UDP-N-acetyl-D-galactosamine + G13046 <=> UDP + G13350 (R13390). Catalysed by post-GPI attachment to proteins factor 4: Pgap4 (101835007).
- (GalNAc)1 (GlcN)1 (Man)3 (EtN)2 (P)2 (protein)1 (Ino-P)1 => (Gal)1 (GalNAc)1 (GlcN)1 (Man)3 (EtN)2 (P)2 (protein)1 (Ino-P)1. UDP-D-galactose + G13350 <=> UDP + G13351 (R13391, EC 2.4.1.62). Catalysed by ganglioside galactosyltransferase: B3galt4 (101834936).

[Other genes on the map]
- Gpaa1 (101838630): GPI-anchor transamidase subunit GAA1 [K05289]
- Pigk (101833095): GPI-anchor transamidase subunit K [K05290]
- Pigs (101828474): GPI-anchor transamidase subunit S [K05291]
- Pigt (101827100): GPI-anchor transamidase subunit T [K05292]
- Pigu (101830644): GPI-anchor transamidase subunit U [K05293]

[Modules complete in this genome]
- GPI-anchor remodeling (M00983)
